One subsystem of AGORA2 Fusicatenibacter saccharivorans ERR1022400, a genome-scale metabolic model of Fusicatenibacter saccharivorans ERR1022400, version 2.01: 23 reactions and 20 genes.

reaction | equation | compartment | EC | gene rule | PMID
Carbamoyl-Phosphate Synthase (Glutamine-Hydrolysing) | 2 ATP + L-glutamine + H2O + Bicarbonate => 2 ADP + Carbamoyl phosphate + L-glutamate + 2 H+ + phosphate | cytosol | 6.3.5.5 | ERR1022400.contigs.RAST.CDS.3357 and ERR1022400.contigs.RAST.CDS.3356 | -
aspartate carbamoyltransferase | L-aspartate + Carbamoyl phosphate => N-Carbamoyl-L-aspartate + H+ + phosphate | cytosol | 2.1.3.2 | ERR1022400.contigs.RAST.CDS.1872 or ERR1022400.contigs.RAST.CDS.1871 | -
Dihydroorotase | (S)-dihydroorotate + H2O <=> N-Carbamoyl-L-aspartate + H+ | cytosol | 3.5.2.3 | ERR1022400.contigs.RAST.CDS.648 | -
CTP Synthase (Glutamine) | ATP + L-glutamine + H2O + UTP => ADP + CTP + L-glutamate + 2 H+ + phosphate | cytosol | 6.3.4.2 | ERR1022400.contigs.RAST.CDS.2768 | -
dihydoorotic acid dehydrogenase (quinone8) | (S)-dihydroorotate + Ubiquinone-8 => Orotate + Ubiquinol-8 | cytosol | 1.3.5.2 | ERR1022400.contigs.RAST.CDS.645 and ERR1022400.contigs.RAST.CDS.646 | -
Orotidine-5-phosphate pyrophosphate phosphoribosyltransferase | Orotate + 5-Phospho-alpha-D-ribose 1-diphosphate => Orotidine 5-phosphate + Diphosphate | cytosol | 2.4.2.10 | ERR1022400.contigs.RAST.CDS.639 | -
Orotidine-5-Phosphate Decarboxylase | H+ + Orotidine 5-phosphate => CO2 + UMP | cytosol | 4.1.1.23 | ERR1022400.contigs.RAST.CDS.647 | -
dihydroorotic acid (menaquinone-8) | (S)-dihydroorotate + Menaquinone 8 => Menaquinol 8 + Orotate | cytosol | 1.3.5.2 | ERR1022400.contigs.RAST.CDS.646 and ERR1022400.contigs.RAST.CDS.645 | -
Uridine Kinase (ATP:Uridine) | ATP + Uridine => ADP + H+ + UMP | cytosol | 2.7.1.213, 2.7.1.48 | ERR1022400.contigs.RAST.CDS.3189 or ERR1022400.contigs.RAST.CDS.1846 | -
cytidine kinase (dCTP:Cytidine) | Cytidine + dCTP => CMP + dCDP + H+ | cytosol | 2.7.1.48 | ERR1022400.contigs.RAST.CDS.3189 | -
cytidine kinase (dUTP:Cytidine) | Cytidine + dUTP => CMP + dUDP + H+ | cytosol | 2.7.1.48 | ERR1022400.contigs.RAST.CDS.3189 | -
cytidine kinase (dATP:Cytidine) | Cytidine + dATP => CMP + dADP + H+ | cytosol | 2.7.1.48 | ERR1022400.contigs.RAST.CDS.3189 | -
cytidine kinase (dGTP:Cytidine) | Cytidine + dGTP => CMP + dGDP + H+ | cytosol | 2.7.1.48 | ERR1022400.contigs.RAST.CDS.3189 | -
cytidine kinase (dTTP:Cytidine) | Cytidine + dTTP => CMP + dTDP + H+ | cytosol | 2.7.1.48 | ERR1022400.contigs.RAST.CDS.3189 | -
uridine kinase (GTP:Uridine) | GTP + Uridine => GDP + H+ + UMP | cytosol | 2.7.1.48 | ERR1022400.contigs.RAST.CDS.3189 or ERR1022400.contigs.RAST.CDS.1846 | -
uridine kinase (ITP:Uridine) | ITP(3-) + Uridine => H+ + IDP(3-) + UMP | cytosol | 2.7.1.48 | ERR1022400.contigs.RAST.CDS.3189 or ERR1022400.contigs.RAST.CDS.1846 | -
uridine kinase (UTP:Uridine) | Uridine + UTP => H+ + UDP + UMP | cytosol | 2.7.1.48 | ERR1022400.contigs.RAST.CDS.3189 | -
uridine kinase (dCTP:Uridine) | dCTP + Uridine => dCDP + H+ + UMP | cytosol | 2.7.1.48 | ERR1022400.contigs.RAST.CDS.3189 | -
uridine kinase (dUTP:Uridine) | dUTP + Uridine => dUDP + H+ + UMP | cytosol | 2.7.1.48 | ERR1022400.contigs.RAST.CDS.3189 | -
uridine kinase (dATP:Uridine) | dATP + Uridine => dADP + H+ + UMP | cytosol | 2.7.1.48 | ERR1022400.contigs.RAST.CDS.3189 | -
uridine kinase (dGTP:Uridine) | dGTP + Uridine => dGDP + H+ + UMP | cytosol | 2.7.1.48 | ERR1022400.contigs.RAST.CDS.3189 | -
uridine kinase (dTTP:Uridine) | dTTP + Uridine => dTDP + H+ + UMP | cytosol | 2.7.1.48 | ERR1022400.contigs.RAST.CDS.3189 | -
yUMP synthetase | alpha-D-Ribose 5-phosphate + uracil <=> H2O + Pseudouridine 5-phosphate | cytosol | 4.2.1.70 | (ERR1022400.contigs.RAST.CDS.3438 and (ERR1022400.contigs.RAST.CDS.2120 or ERR1022400.contigs.RAST.CDS.3277)) or (unknown gene and ERR1022400.contigs.RAST.CDS.2286 and (ERR1022400.contigs.RAST.CDS.3285 or ERR1022400.contigs.RAST.CDS.2674 or ERR1022400.contigs.RAST.CDS.2677) and ERR1022400.contigs.RAST.CDS.2289 and unknown genes | -

Subsystem: Pyrimidine synthesis